S-adenosyl-L-methionine biosynthesis in Corynebacterium anserum

Class: Amino-acid biosynthesis. Proteins placed by automatic annotation (unreviewed entries).

Sub-pathway: S-adenosyl-L-methionine from L-methionine
Step 1 of 1: methionine adenosyltransferase (EC 2.5.1.6). Genes: metK (GP473_04630, A0A7G7YNH5)
  L-methionine + ATP + H2O = S-adenosyl-L-methionine + phosphate + diphosphate [RHEA:21080]
